Clusters of the STRING functional association network
Organism: Lactuca sativa

Mixed, incl. Palmitoyltransferase complex, and 3-keto-sphinganine metabolic process: LSAT_3X12060, LSAT_5X176681, LSAT_2X127741, LSAT_5X96860, LSAT_6X9001, LSAT_8X62240, LSAT_4X30840, LSAT_1X50180, LSAT_9X109860, LSAT_5X10500, LSAT_4X32481
C-palmitoyltransferase activity, and 3-keto-sphinganine metabolic process: LSAT_5X96860, LSAT_8X62240, LSAT_4X30840, LSAT_1X50180, LSAT_5X10500
Linoleic acid (LA) metabolism, and Lipid desaturase domain: LSAT_5X6180, LSAT_5X6120, LSAT_7X2520, LSAT_4X33880, LSAT_8X37620, LSAT_6X13521, LSAT_7X78781, LSAT_3X93201, LSAT_4X175741, LSAT_5X171481
Linoleic acid (LA) metabolism: LSAT_7X2520, LSAT_8X37620, LSAT_6X13521, LSAT_3X93201, LSAT_4X175741
Mixed, incl. DDX47/Rrp3, DEAD-box helicase domain, and Endonucleolytic cleavage in 5-ETS of tricistronic rRNA transcript (SSU-rRNA, 5.8S rRNA, LSU-rRNA): LSAT_9X12360, LSAT_1X54021, LSAT_5X137681, LSAT_5X106701, LSAT_7X35321
Mixed, incl. Pyridoxal phosphate-dependent decarboxylase, and Tryptophan/tyrosine permease family: LSAT_8X45100, LSAT_4X140160, LSAT_3X52181, LSAT_3X52201, LSAT_4X77821, LSAT_8X20561, LSAT_2X2800, LSAT_4X147261, LSAT_5X106560, LSAT_5X106640, LSAT_1X73921, LSAT_4X185601
Pyridoxal phosphate-dependent decarboxylase, and Pectinesterase, Tyr active site: LSAT_8X45100, LSAT_4X140160, LSAT_8X20561, LSAT_2X2800, LSAT_4X185601
Inositol phosphate metabolism, and Synthesis of PIPs at the late endosome membrane: LSAT_5X42641, LSAT_9X61520, LSAT_3X69541, LSAT_6X28461, LSAT_8X70921, LSAT_5X157960, LSAT_4X75221, LSAT_8X116820, LSAT_5X150521, LSAT_7X77561, LSAT_1X74200, LSAT_3X101581, LSAT_8X46261, LSAT_9X35180, LSAT_4X14920, LSAT_1X115601, LSAT_7X31880, LSAT_3X98880, LSAT_9X119221, LSAT_9X29580, LSAT_3X53381, LSAT_3X98660, LSAT_5X105121, LSAT_2X102840, LSAT_8X43581, LSAT_5X118040, LSAT_8X12041, LSAT_8X12061, LSAT_8X112321, LSAT_3X68101, LSAT_9X109381, LSAT_1X13121, LSAT_1X12260, LSAT_4X12500, LSAT_8X114140, LSAT_3X90360, LSAT_8X23081, LSAT_2X73481, LSAT_5X137961, LSAT_5X136700, LSAT_4X135081, LSAT_6X109741, LSAT_7X11520, LSAT_9X111380, LSAT_2X123380, LSAT_2X123400, LSAT_5X108021, LSAT_6X95901, LSAT_1X39180, LSAT_1X38501, LSAT_5X171281, LSAT_7X35481
Inositol phosphate metabolism: LSAT_5X42641, LSAT_9X61520, LSAT_6X28461, LSAT_8X70921, LSAT_5X157960, LSAT_8X116820, LSAT_5X150521, LSAT_9X35180, LSAT_1X115601, LSAT_7X31880, LSAT_3X98880, LSAT_9X119221, LSAT_9X29580, LSAT_3X98660, LSAT_5X105121, LSAT_5X118040, LSAT_8X12041, LSAT_8X12061, LSAT_8X112321, LSAT_3X68101, LSAT_9X109381, LSAT_3X90360, LSAT_2X73481, LSAT_6X109741, LSAT_9X111380, LSAT_2X123380, LSAT_2X123400, LSAT_5X108021, LSAT_5X171281
Inositol phosphate metabolism: LSAT_5X42641, LSAT_9X61520, LSAT_6X28461, LSAT_8X70921, LSAT_5X157960, LSAT_8X116820, LSAT_9X35180, LSAT_1X115601, LSAT_7X31880, LSAT_3X98880, LSAT_3X98660, LSAT_5X118040, LSAT_8X12041, LSAT_8X112321, LSAT_3X68101, LSAT_9X109381, LSAT_3X90360, LSAT_2X73481, LSAT_6X109741, LSAT_9X111380, LSAT_2X123400, LSAT_5X108021, LSAT_5X171281
Inositol phosphate metabolism: LSAT_5X42641, LSAT_6X28461, LSAT_8X116820, LSAT_9X35180, LSAT_3X98880, LSAT_3X98660, LSAT_5X118040, LSAT_8X112321, LSAT_3X68101, LSAT_9X109381, LSAT_3X90360, LSAT_2X73481, LSAT_6X109741, LSAT_9X111380, LSAT_2X123400, LSAT_5X108021, LSAT_5X171281
Phosphatidylinositol kinase, and phosphatidylinositol-4-phosphate phosphatase activity: LSAT_5X42641, LSAT_8X116820, LSAT_9X35180, LSAT_5X118040, LSAT_8X112321, LSAT_3X68101, LSAT_9X109381, LSAT_3X90360, LSAT_2X73481, LSAT_9X111380, LSAT_5X108021
Phosphatidylinositol kinase, and CDP-diacylglycerol-inositol 3-phosphatidyltransferase, eukaryote: LSAT_5X42641, LSAT_8X116820, LSAT_9X35180, LSAT_5X118040, LSAT_9X109381, LSAT_5X108021
Synthesis of PIPs at the late endosome membrane: LSAT_3X69541, LSAT_4X75221, LSAT_7X77561, LSAT_1X74200, LSAT_3X101581, LSAT_8X46261, LSAT_4X14920, LSAT_3X53381, LSAT_2X102840, LSAT_8X43581, LSAT_1X13121, LSAT_1X12260, LSAT_4X12500, LSAT_8X114140, LSAT_8X23081, LSAT_5X137961, LSAT_5X136700, LSAT_4X135081, LSAT_7X11520, LSAT_6X95901, LSAT_1X39180, LSAT_1X38501, LSAT_7X35481
1-phosphatidylinositol-3-phosphate 5-kinase activity, and Polyphosphoinositide phosphatase Fig4-like: LSAT_3X69541, LSAT_4X75221, LSAT_4X14920, LSAT_1X13121, LSAT_1X12260, LSAT_5X136700, LSAT_4X135081, LSAT_1X39180, LSAT_1X38501, LSAT_7X35481
1-phosphatidylinositol-3-phosphate 5-kinase activity, and Polyphosphoinositide phosphatase Fig4-like: LSAT_4X75221, LSAT_1X13121, LSAT_1X39180, LSAT_1X38501, LSAT_7X35481
Synthesis of PIPs at the late endosome membrane: LSAT_7X77561, LSAT_1X74200, LSAT_3X101581, LSAT_8X46261, LSAT_3X53381, LSAT_8X43581, LSAT_4X12500, LSAT_8X114140, LSAT_5X137961, LSAT_7X11520, LSAT_6X95901
Vacuolar protein 14 C-terminal Fig4p binding, and phosphatidylinositol-3-phosphate biosynthetic process: LSAT_3X101581, LSAT_8X46261, LSAT_3X53381, LSAT_4X12500, LSAT_8X114140, LSAT_5X137961
Protein NPG1-like, and Synthesis of PIPs at the ER membrane: LSAT_5X183180, LSAT_7X80680, LSAT_8X92281, LSAT_4X131541, LSAT_3X48181, LSAT_5X161621, LSAT_2X39660, LSAT_9X10100, LSAT_6X71821, LSAT_7X74940, LSAT_7X74900, LSAT_3X8360, LSAT_5X127261, LSAT_8X45721, LSAT_8X143400, LSAT_3X115281, LSAT_9X52981, LSAT_2X102140, LSAT_9X117401, LSAT_3X72420
Protein NPG1-like, and Hyccin: LSAT_5X183180, LSAT_7X80680, LSAT_8X92281, LSAT_4X131541, LSAT_9X10100, LSAT_6X71821, LSAT_7X74940, LSAT_7X74900, LSAT_3X8360, LSAT_5X127261, LSAT_8X143400, LSAT_3X115281, LSAT_9X117401
Hyccin, and Protein NPG1-like: LSAT_7X80680, LSAT_4X131541, LSAT_3X8360, LSAT_5X127261, LSAT_8X143400, LSAT_3X115281
Protein NPG1-like, and Hyccin: LSAT_5X183180, LSAT_9X10100, LSAT_6X71821, LSAT_7X74940, LSAT_9X117401
Inositol phosphate biosynthetic process, and Inositol-tetrakisphosphate 1-kinase, N-terminal: LSAT_9X60880, LSAT_4X152701, LSAT_1X300, LSAT_4X85361, LSAT_5X3401, LSAT_6X3280, LSAT_3X18841, LSAT_6X69620, LSAT_9X123441, LSAT_5X175980, LSAT_4X63300, LSAT_8X801, LSAT_3X104441, LSAT_6X80320, LSAT_9X20101, LSAT_0X45760, LSAT_5X41441, LSAT_1X54100, LSAT_4X139881, LSAT_7X113861, LSAT_3X16460, LSAT_5X36260, LSAT_7X94520, LSAT_5X3140, LSAT_4X179941, LSAT_4X30740, LSAT_1X29881, LSAT_4X30681
Inositol trisphosphate kinase activity, and Inositol metabolic process: LSAT_9X60880, LSAT_1X300, LSAT_4X85361, LSAT_5X3401, LSAT_3X18841, LSAT_6X69620, LSAT_9X123441, LSAT_5X175980, LSAT_4X63300, LSAT_6X80320, LSAT_9X20101, LSAT_0X45760, LSAT_5X41441, LSAT_4X139881, LSAT_7X113861, LSAT_3X16460, LSAT_5X36260, LSAT_7X94520, LSAT_5X3140, LSAT_4X179941, LSAT_4X30740, LSAT_1X29881, LSAT_4X30681
Inositol trisphosphate kinase activity, and Histidine acid phosphatase, eukaryotic: LSAT_9X60880, LSAT_1X300, LSAT_4X85361, LSAT_5X3401, LSAT_3X18841, LSAT_6X69620, LSAT_9X123441, LSAT_6X80320, LSAT_4X139881, LSAT_3X16460, LSAT_4X30740, LSAT_1X29881, LSAT_4X30681
Synthesis of IPs in the nucleus: LSAT_1X300, LSAT_4X85361, LSAT_5X3401, LSAT_6X69620, LSAT_1X29881
Histidine acid phosphatase, eukaryotic, and Inositol-tetrakisphosphate 1-kinase, N-terminal: LSAT_9X60880, LSAT_3X18841, LSAT_9X123441, LSAT_6X80320, LSAT_3X16460
mRNA decay by 3 to 5 exoribonuclease, and snRNA catabolic process: LSAT_3X68420, LSAT_3X69361, LSAT_6X25801, LSAT_8X154301, LSAT_7X95300, LSAT_4X75321, LSAT_1X47181, LSAT_2X2860, LSAT_5X161440, LSAT_6X31721, LSAT_5X49760, LSAT_9X1881, LSAT_5X104301, LSAT_4X33601, LSAT_9X45280, LSAT_9X45901, LSAT_7X92221, LSAT_8X85360, LSAT_2X73920, LSAT_6X111060, LSAT_7X80260, LSAT_2X98721, LSAT_2X103580, LSAT_1X129161, LSAT_2X30141, LSAT_4X65500, LSAT_4X65480, LSAT_9X48081
Inositol biosynthetic process, and GDP-L-galactose/GDP-D-glucose phosphorylase: LSAT_4X63300, LSAT_9X20101, LSAT_5X41441, LSAT_7X113861, LSAT_5X36260, LSAT_5X3140
Exosome (RNase complex): LSAT_6X25801, LSAT_7X95300, LSAT_4X75321, LSAT_1X47181, LSAT_2X2860, LSAT_5X161440, LSAT_6X31721, LSAT_5X49760, LSAT_9X1881, LSAT_5X104301, LSAT_4X33601, LSAT_9X45901, LSAT_7X92221, LSAT_8X85360, LSAT_2X73920, LSAT_6X111060, LSAT_7X80260, LSAT_2X98721, LSAT_2X103580, LSAT_2X30141
Mixed, incl. Annexin, and Diacylglycerol kinase: LSAT_5X40941, LSAT_1X129581, LSAT_8X66480, LSAT_3X138621, LSAT_1X112181, LSAT_5X155541, LSAT_1X114380, LSAT_1X114280, LSAT_5X151981, LSAT_4X49340, LSAT_2X39740, LSAT_2X39940, LSAT_0X13620, LSAT_8X110480, LSAT_7X115881, LSAT_6X17041, LSAT_8X111520, LSAT_9X21641, LSAT_7X28840, LSAT_7X25220, LSAT_5X51100, LSAT_1X114920, MLO-5, MLO-6, LSAT_8X61000, LSAT_6X102961, LSAT_3X136200, LSAT_4X157561, LSAT_3X102421, LSAT_8X147700, LSAT_5X43401, LSAT_5X108701, LSAT_1X41240, LSAT_9X84180, LSAT_7X82860, LSAT_8X67360, LSAT_8X68241, LSAT_8X67581, LSAT_8X67381, LSAT_8X67401, LSAT_5X91201, MLO-13, LSAT_4X60901, LSAT_8X34660, LSAT_6X54421, LSAT_0X36301, LSAT_8X104261, LSAT_4X153461, LSAT_5X179841, LSAT_4X100660, LSAT_2X79860, LSAT_5X87621, LSAT_9X49060
Mixed, incl. Lipid droplet formation, and Calcium/phospholipid-binding: LSAT_1X129581, LSAT_8X66480, LSAT_3X138621, LSAT_1X112181, LSAT_5X155541, LSAT_1X114380, LSAT_1X114280, LSAT_4X49340, LSAT_7X115881, LSAT_8X111520, LSAT_9X21641, LSAT_7X25220, LSAT_5X51100, LSAT_6X102961, LSAT_4X157561, LSAT_8X147700, LSAT_5X108701, LSAT_1X41240, LSAT_9X84180, LSAT_8X67360, LSAT_8X68241, LSAT_8X67581, LSAT_8X67381, LSAT_8X67401, LSAT_5X91201, LSAT_8X34660, LSAT_6X54421, LSAT_4X153461, LSAT_5X179841, LSAT_4X100660, LSAT_2X79860, LSAT_9X49060
Mixed, incl. Calcium/phospholipid-binding, and HECT-domain (ubiquitin-transferase): LSAT_1X129581, LSAT_8X66480, LSAT_1X112181, LSAT_1X114380, LSAT_1X114280, LSAT_7X115881, LSAT_9X21641, LSAT_5X51100, LSAT_6X102961, LSAT_5X108701, LSAT_1X41240, LSAT_9X84180, LSAT_8X67360, LSAT_8X68241, LSAT_8X67581, LSAT_8X67381, LSAT_8X67401, LSAT_8X34660, LSAT_6X54421, LSAT_5X179841, LSAT_4X100660, LSAT_9X49060
Mixed, incl. Calcium/phospholipid-binding, and Seipin family: LSAT_1X129581, LSAT_8X66480, LSAT_1X112181, LSAT_1X114380, LSAT_1X114280, LSAT_9X21641, LSAT_6X102961, LSAT_5X108701, LSAT_9X84180, LSAT_8X68241, LSAT_8X34660, LSAT_5X179841, LSAT_9X49060
Mixed, incl. Seipin family, and Annexin D, plant: LSAT_8X66480, LSAT_1X112181, LSAT_6X102961, LSAT_9X84180, LSAT_5X179841
HECT-domain (ubiquitin-transferase), and Glycoside hydrolase, family 16, active site: LSAT_7X115881, LSAT_5X51100, LSAT_1X41240, LSAT_8X67360, LSAT_8X67581, LSAT_8X67381, LSAT_8X67401, LSAT_4X100660
U4 snRNA 3-end processing, and snRNA catabolic process: LSAT_6X25801, LSAT_7X95300, LSAT_4X75321, LSAT_1X47181, LSAT_2X2860, LSAT_5X161440, LSAT_5X49760, LSAT_9X1881, LSAT_4X33601, LSAT_9X45901, LSAT_7X92221, LSAT_7X80260, LSAT_2X98721, LSAT_2X103580, LSAT_2X30141
Mixed, incl. Lipid droplet formation, and Protein C2-DOMAIN ABA-RELATED: LSAT_3X138621, LSAT_5X155541, LSAT_4X49340, LSAT_8X111520, LSAT_7X25220, LSAT_4X157561, LSAT_8X147700, LSAT_5X91201, LSAT_4X153461, LSAT_2X79860
Lipid droplet formation, and Rubber elongation factor: LSAT_5X155541, LSAT_4X49340, LSAT_8X111520, LSAT_7X25220, LSAT_8X147700
U4 snRNA 3-end processing, and Sas10/Utp3/C1D: LSAT_7X95300, LSAT_4X75321, LSAT_1X47181, LSAT_2X2860, LSAT_5X161440, LSAT_5X49760, LSAT_4X33601, LSAT_9X45901, LSAT_7X92221, LSAT_2X30141
